# Purine metabolism - Natronomonas pharaonis
KEGG pathway nph00230
Organism: Natronomonas pharaonis (Prokaryotes > Archaea > Methanobacteriota > Natronomonas)
Derived from the reference map by orthology, which does not show that the pathway is active here.
Class: Metabolism > Nucleotide metabolism

[De novo purine biosynthesis, PRPP + glutamine => IMP (module M00048, complete in this genome)]
Step 1: 5-Phospho-alpha-D-ribose 1-diphosphate + L-Glutamine => 5-Phosphoribosylamine. 5-Phosphoribosylamine + Diphosphate + L-Glutamate <=> L-Glutamine + 5-Phospho-alpha-D-ribose 1-diphosphate + H2O (R01072, EC 2.4.2.14). Catalysed by amidophosphoribosyltransferase: purF (NP_4312A).
Step 2: 5-Phosphoribosylamine => 5'-Phosphoribosylglycinamide. ATP + 5-Phosphoribosylamine + Glycine <=> ADP + Orthophosphate + 5'-Phosphoribosylglycinamide (R04144, EC 6.3.4.13). Catalysed by phosphoribosylamine---glycine ligase: purD (NP_3972A).
Step 3: 5'-Phosphoribosylglycinamide => 5'-Phosphoribosyl-N-formylglycinamide. 10-Formyltetrahydrofolate + 5'-Phosphoribosylglycinamide <=> Tetrahydrofolate + 5'-Phosphoribosyl-N-formylglycinamide (R04325, EC 2.1.2.2). Catalysed by phosphoribosylglycinamide/phosphoribosylaminoimidazolecarboxamide formyltransferase: purNH (NP_1662A).
Step 4: 5'-Phosphoribosyl-N-formylglycinamide => 2-(Formamido)-N1-(5'-phosphoribosyl)acetamidine. ATP + 5'-Phosphoribosyl-N-formylglycinamide + L-Glutamine + H2O <=> ADP + Orthophosphate + 2-(Formamido)-N1-(5'-phosphoribosyl)acetamidine + L-Glutamate (R04463, EC 6.3.5.3). Catalysed by phosphoribosylformylglycinamidine synthase subunit PurS: purS (NP_5008A); phosphoribosylformylglycinamidine synthase subunit PurQ / glutaminase: purQ (NP_5010A); phosphoribosylformylglycinamidine synthase subunit PurL: purL (NP_2982A).
Step 5: 2-(Formamido)-N1-(5'-phosphoribosyl)acetamidine => Aminoimidazole ribotide. ATP + 2-(Formamido)-N1-(5'-phosphoribosyl)acetamidine <=> ADP + Orthophosphate + Aminoimidazole ribotide (R04208, EC 6.3.3.1). Catalysed by phosphoribosylformylglycinamidine cyclo-ligase: purM (NP_3940A).
Step 6: Aminoimidazole ribotide => 5-Carboxyamino-1-(5-phospho-D-ribosyl)imidazole. ATP + Aminoimidazole ribotide + HCO3- <=> ADP + Orthophosphate + 5-Carboxyamino-1-(5-phospho-D-ribosyl)imidazole (R07404, EC 6.3.4.18). Catalysed by 5-(carboxyamino)imidazole ribonucleotide synthase: purK (NP_2286A).
Step 7: 5-Carboxyamino-1-(5-phospho-D-ribosyl)imidazole <=> 1-(5-Phospho-D-ribosyl)-5-amino-4-imidazolecarboxylate (R07405, EC 5.4.99.18). Catalysed by 5-(carboxyamino)imidazole ribonucleotide mutase: purE (NP_2290A).
Step 8: 1-(5-Phospho-D-ribosyl)-5-amino-4-imidazolecarboxylate <=> 1-(5'-Phosphoribosyl)-5-amino-4-(N-succinocarboxamide)-imidazole. ATP + 1-(5-Phospho-D-ribosyl)-5-amino-4-imidazolecarboxylate + L-Aspartate <=> ADP + Orthophosphate + 1-(5'-Phosphoribosyl)-5-amino-4-(N-succinocarboxamide)-imidazole (R04591, EC 6.3.2.6). Catalysed by phosphoribosylaminoimidazole-succinocarboxamide synthase: purC (NP_4996A).
Step 9: 1-(5'-Phosphoribosyl)-5-amino-4-(N-succinocarboxamide)-imidazole <=> 1-(5'-Phosphoribosyl)-5-amino-4-imidazolecarboxamide. 1-(5'-Phosphoribosyl)-5-amino-4-(N-succinocarboxamide)-imidazole <=> Fumarate + 1-(5'-Phosphoribosyl)-5-amino-4-imidazolecarboxamide (R04559, EC 4.3.2.2). Catalysed by adenylosuccinate lyase: purB (NP_1658A).
Step 10: 1-(5'-Phosphoribosyl)-5-amino-4-imidazolecarboxamide => 1-(5'-Phosphoribosyl)-5-formamido-4-imidazolecarboxamide. 10-Formyltetrahydrofolate + 1-(5'-Phosphoribosyl)-5-amino-4-imidazolecarboxamide <=> Tetrahydrofolate + 1-(5'-Phosphoribosyl)-5-formamido-4-imidazolecarboxamide (R04560, EC 2.1.2.3). Catalysed by phosphoribosylglycinamide/phosphoribosylaminoimidazolecarboxamide formyltransferase: purNH.
Step 11: 1-(5'-Phosphoribosyl)-5-formamido-4-imidazolecarboxamide <=> IMP. IMP + H2O <=> 1-(5'-Phosphoribosyl)-5-formamido-4-imidazolecarboxamide (R01127, EC 3.5.4.10). Catalysed by IMP cyclohydrolase: purO (NP_0732A).

[Adenine ribonucleotide biosynthesis, IMP => ADP,ATP (module M00049, complete in this genome)]
Step 1: IMP => N6-(1,2-Dicarboxyethyl)-AMP. GTP + IMP + L-Aspartate <=> GDP + Orthophosphate + N6-(1,2-Dicarboxyethyl)-AMP (R01135, EC 6.3.4.4). Catalysed by adenylosuccinate synthase: purA (NP_1530A).
Step 2: N6-(1,2-Dicarboxyethyl)-AMP => AMP. N6-(1,2-Dicarboxyethyl)-AMP <=> Fumarate + AMP (R01083, EC 4.3.2.2). Catalysed by adenylosuccinate lyase: purB.
Step 3: AMP <=> ADP. ATP + AMP <=> 2 ADP (R00127, EC 2.7.4.3). Catalysed by adenylate kinase: adk1 (NP_4910A); adenylate kinase: adk2 (NP_2142A).
Step 4: ADP <=> ATP. ATP + NDP <=> ADP + Nucleoside triphosphate (R00331, EC 2.7.4.6). Catalysed by nucleoside-diphosphate kinase: ndk (NP_3666A).

[Deoxyribonucleotide biosynthesis, ADP/GDP/CDP/UDP => dATP/dGTP/dCTP/dUTP (module M00053, complete in this genome)]
Step 1: ADP => dADP. dADP + Thioredoxin disulfide + H2O <=> Thioredoxin + ADP (R02017, EC 1.17.4.1). Catalysed by ribonucleoside-diphosphate reductase alpha chain: nrdJ (NP_3346A), nrdA1 (NP_6168A); ribonucleoside-diphosphate reductase beta chain: nrdB3 (NP_4434A), nrdB2 (NP_5066A), nrdB1 (NP_6166A).
Step 2: dADP <=> dATP. ATP + dADP <=> ADP + dATP (R01137, EC 2.7.4.6). Catalysed by nucleoside-diphosphate kinase: ndk.
Step 3: New starting compound: GDP => dGDP. dGDP + Thioredoxin disulfide + H2O <=> GDP + Thioredoxin (R02019, EC 1.17.4.1). Catalysed by ribonucleoside-diphosphate reductase alpha chain: nrdJ, nrdA1; ribonucleoside-diphosphate reductase beta chain: nrdB3, nrdB2, nrdB1.
Step 4: dGDP <=> dGTP. ATP + dGDP <=> ADP + dGTP (R01857, EC 2.7.4.6). Catalysed by nucleoside-diphosphate kinase: ndk.
Step 5: New starting compound: CDP => dCDP. dCDP + Thioredoxin disulfide + H2O <=> Thioredoxin + CDP (R02024, EC 1.17.4.1). Catalysed by ribonucleoside-diphosphate reductase alpha chain: nrdJ, nrdA1; ribonucleoside-diphosphate reductase beta chain: nrdB3, nrdB2, nrdB1.
Step 6: dCDP => dCTP. ATP + dCDP <=> ADP + dCTP (R02326, EC 2.7.4.6). Catalysed by nucleoside-diphosphate kinase: ndk.
Step 7: New starting compound: UDP => dUDP. dUDP + Thioredoxin disulfide + H2O <=> Thioredoxin + UDP (R02018, EC 1.17.4.1). Catalysed by ribonucleoside-diphosphate reductase alpha chain: nrdJ, nrdA1; ribonucleoside-diphosphate reductase beta chain: nrdB3, nrdB2, nrdB1.
Step 8: dUDP => dUTP. ATP + dUDP <=> ADP + dUTP (R02331, EC 2.7.4.6). Catalysed by nucleoside-diphosphate kinase: ndk.

[Guanine ribonucleotide biosynthesis, IMP => GDP,GTP (module M00050, partly present)]
Step 1: IMP => Xanthosine 5'-phosphate. IMP + NAD+ + H2O <=> Xanthosine 5'-phosphate + NADH + H+ (R01130, EC 1.1.1.205). Catalysed by IMP dehydrogenase: guaB2 (NP_3080A), guaB1 (NP_3384A).
Step 2: Xanthosine 5'-phosphate => GMP. ATP + Xanthosine 5'-phosphate + Ammonia <=> AMP + Diphosphate + GMP (R01230, EC 6.3.5.2). Catalysed by GMP synthase (glutamine-hydrolysing): guaAa1 (NP_0620A), guaAb (NP_1970A), guaAa4 (NP_2928A). Alternatively: ATP + Xanthosine 5'-phosphate + L-Glutamine + H2O <=> AMP + Diphosphate + GMP + L-Glutamate (R01231, EC 6.3.5.2). Catalysed by GMP synthase (glutamine-hydrolysing): guaAa1, guaAb, guaAa4.
Step 3: GMP <=> GDP. Reaction R00332. No gene is listed for this step.
Step 4: GDP <=> GTP. ATP + GDP <=> ADP + GTP (R00330, EC 2.7.4.6). Catalysed by nucleoside-diphosphate kinase: ndk.

[Further reactions]
- IMP => Inosine. IMP + H2O <=> Inosine + Orthophosphate (R01126, EC 3.1.3.5). Catalysed by 5'/3'-nucleotidase: surE (NP_4208A); 5'-nucleotidase / UDP-sugar diphosphatase: ushA2 (NP_2590A).
- AMP => Adenosine. AMP + H2O <=> Adenosine + Orthophosphate (R00183, EC 3.1.3.5). Catalysed by 5'/3'-nucleotidase: surE; 5'-nucleotidase / UDP-sugar diphosphatase: ushA2.
- GMP => Guanosine. GMP + H2O <=> Guanosine + Orthophosphate (R01227, EC 3.1.3.5). Catalysed by 5'/3'-nucleotidase: surE; 5'-nucleotidase / UDP-sugar diphosphatase: ushA2.
- Guanosine <=> Guanine. Guanosine + Orthophosphate <=> Guanine + alpha-D-Ribose 1-phosphate (R02147, EC 2.4.2.15). Catalysed by guanosine phosphorylase: udp2 (NP_3180A).
- D-Ribose 5-phosphate => 5-Phospho-alpha-D-ribose 1-diphosphate. ATP + D-Ribose 5-phosphate <=> AMP + 5-Phospho-alpha-D-ribose 1-diphosphate (R01049, EC 2.7.6.1). Catalysed by ribose-phosphate pyrophosphokinase: prsA (NP_0606A).
- 1-(5'-Phosphoribosyl)-5-amino-4-imidazolecarboxamide <=> 5-Amino-4-imidazolecarboxyamide. 1-(5'-Phosphoribosyl)-5-amino-4-imidazolecarboxamide + Diphosphate <=> 5-Amino-4-imidazolecarboxyamide + 5-Phospho-alpha-D-ribose 1-diphosphate (R04378, EC 2.4.2.7). Catalysed by adenine phosphoribosyltransferase: apt1 (NP_1426A).
- dAMP <=> dADP. ATP + dAMP <=> ADP + dADP (R01547, EC 2.7.4.3). Catalysed by adenylate kinase: adk1; adenylate kinase: adk2.
- dAMP <=> Deoxyadenosine. dAMP + H2O <=> Deoxyadenosine + Orthophosphate (R02088, EC 3.1.3.5). Catalysed by 5'/3'-nucleotidase: surE; 5'-nucleotidase / UDP-sugar diphosphatase: ushA2.
- AMP <=> Adenine. AMP + Diphosphate <=> Adenine + 5-Phospho-alpha-D-ribose 1-diphosphate (R00190, EC 2.4.2.7). Catalysed by adenine phosphoribosyltransferase: apt1.
- AMP => Adenine. AMP + Orthophosphate <=> Adenine + D-Ribose 1,5-bisphosphate (R10836, EC 2.4.2.57). Catalysed by AMP phosphorylase: deoA (NP_3958A).
- Xanthosine 5'-phosphate => Xanthosine. Xanthosine 5'-phosphate + H2O <=> Xanthosine + Orthophosphate (R02719, EC 3.1.3.5). Catalysed by 5'/3'-nucleotidase: surE; 5'-nucleotidase / UDP-sugar diphosphatase: ushA2.
- Urea => HCO3- + Ammonia. Urea + 2 H2O <=> HCO3- + 2 Ammonia (R13420, EC 3.5.1.5). Catalysed by urease subunit alpha: ureC (NP_2010A); urease subunit beta: ureB (NP_2008A); urease subunit gamma: ureA (NP_2012A).
- Oxamate => Oxalate + Ammonia. Oxamate + H2O <=> Oxalate + Ammonia (R11617, EC 3.5.1.126). Catalysed by oxamate amidohydrolase: ggt (NP_1844A).
- ADP => P1,P4-Bis(5'-adenosyl)tetraphosphate. ADP + ATP <=> Orthophosphate + P1,P4-Bis(5'-adenosyl)tetraphosphate (R00126, EC 2.7.7.53). Catalysed by ATP adenylyltransferase: hit1 (NP_3194A).
- ATP => 3',5'-Cyclic AMP. ATP <=> 3',5'-Cyclic AMP + Diphosphate (R00089, EC 4.6.1.1). Catalysed by adenylate cyclase, class 2: NP_3092A.
- dGTP => dGMP. dGTP + H2O <=> dGMP + Diphosphate (R01855, EC 3.6.1.-). Catalysed by XTP/dITP diphosphohydrolase: ham1 (NP_4426A).
- dGMP <=> Deoxyguanosine. dGMP + H2O <=> Deoxyguanosine + Orthophosphate (R01968, EC 3.1.3.5). Catalysed by 5'/3'-nucleotidase: surE; 5'-nucleotidase / UDP-sugar diphosphatase: ushA2.
- N6-Succino-2-amino-2'-deoxyadenylate => dZMP. N6-Succino-2-amino-2'-deoxyadenylate <=> dZMP + Fumarate (R12851, EC 4.3.2.2). Catalysed by adenylosuccinate lyase: purB.
- dZDP => dZTP. dZDP + ATP <=> dZTP + ADP (R12853, EC 2.7.4.6). Catalysed by nucleoside-diphosphate kinase: ndk.
- GTP => 3',5'-Cyclic GMP. GTP <=> 3',5'-Cyclic GMP + Diphosphate (R00434, EC 4.6.1.1). Catalysed by adenylate cyclase, class 2: NP_3092A.
- IDP <=> ITP. ATP + IDP <=> ADP + ITP (R00722, EC 2.7.4.6). Catalysed by nucleoside-diphosphate kinase: ndk.
- ITP => IMP. ITP + H2O <=> IMP + Diphosphate (R00720, EC 3.6.1.66). Catalysed by XTP/dITP diphosphohydrolase: ham1.
- ADP-ribose => D-Ribose 5-phosphate. ADP-ribose + H2O <=> AMP + D-Ribose 5-phosphate (R01054, EC 3.6.1.13, 3.6.1.-). Catalysed by ADP-ribose diphosphatase: NP_0392A, NP_3054A.
- alpha-D-Ribose 1-phosphate <=> D-Ribose 5-phosphate (R01057, EC 5.4.2.2, 5.4.2.7). Catalysed by phosphomannomutase / phosphoglucomutase: pmm4 (NP_5158A); phosphopentomutase: pmm3 (NP_3514A).
- XTP => Xanthosine 5'-phosphate. XTP + H2O <=> Xanthosine 5'-phosphate + Diphosphate (R02720, EC 3.6.1.66). Catalysed by XTP/dITP diphosphohydrolase: ham1.
- dIDP <=> dITP. ATP + dIDP <=> ADP + dITP (R03530, EC 2.7.4.6). Catalysed by nucleoside-diphosphate kinase: ndk.
- dITP => 2'-Deoxyinosine 5'-phosphate. dITP + H2O <=> 2'-Deoxyinosine 5'-phosphate + Diphosphate (R03531, EC 3.6.1.66). Catalysed by XTP/dITP diphosphohydrolase: ham1.
- 3'-AMP => Adenosine. 3'-AMP + H2O <=> Adenosine + Orthophosphate (R01562, EC 3.1.3.6). Catalysed by 5'/3'-nucleotidase: surE.
- Guanosine 3'-phosphate => Guanosine. Guanosine 3'-phosphate + H2O <=> Guanosine + Orthophosphate (R02148, EC 3.1.3.6). Catalysed by 5'/3'-nucleotidase: surE.
- Adenylyl sulfate => P1,P4-Bis(5'-adenosyl)tetraphosphate. Adenylyl sulfate + ATP <=> Sulfate + P1,P4-Bis(5'-adenosyl)tetraphosphate (R01618, EC 2.7.7.53). Catalysed by ATP adenylyltransferase: hit1.

[Compounds on the reference map, across all species]
ATP; ADP; CO2; Ammonia; AMP; GDP; Glycine; DNA; GTP; RNA; Glyoxylate; 3'-Phosphoadenylyl sulfate; Adenosine 3',5'-bisphosphate; Sulfate; L-Glutamine; ITP; Urea; IDP; D-Ribose 5-phosphate; 5-Phospho-alpha-D-ribose 1-diphosphate; IMP; dATP; GMP; Adenine; Carbamoyl phosphate; dADP; Oxalate; Adenosine; Adenylyl sulfate; Guanine; Hypoxanthine; dGTP; HCO3-; Inosine; ADP-ribose; Deoxyguanosine; dAMP; dGDP; dGMP; Urate; Xanthine; Guanosine; Allantoate; Deoxyadenosine; 3',5'-Cyclic AMP; (S)-Ureidoglycolate; alpha-D-Ribose 1-phosphate; Xanthosine 5'-phosphate; XTP; Oxalureate; 3',5'-Cyclic GMP; Guanosine 3',5'-bis(diphosphate); P1,P4-Bis(5'-adenosyl)tetraphosphate; P1,P4-Bis(5'-guanosyl) tetraphosphate; dIDP; dITP; 3'-AMP; Oxamate; Xanthosine; (S)-Ureidoglycine; (R)(-)-Allantoin; (S)-Allantoin; 2',3'-Cyclic AMP; N-Formiminoglycine; 5-Phosphoribosylamine; Aminoimidazole ribotide; Adenosine tetraphosphate; Inosine 5'-tetraphosphate; N6-(1,2-Dicarboxyethyl)-AMP; 5'-Phosphoribosylglycinamide; 5-Amino-4-imidazolecarboxyamide; 5'-Phosphoribosyl-N-formylglycinamide; P1,P4-Bis(5'-xanthosyl) tetraphosphate; Guanosine 3'-diphosphate 5'-triphosphate; 2-(Formamido)-N1-(5'-phosphoribosyl)acetamidine; 1-(5'-Phosphoribosyl)-5-amino-4-imidazolecarboxamide; 1-(5'-Phosphoribosyl)-5-formamido-4-imidazolecarboxamide; 1-(5-Phospho-D-ribosyl)-5-amino-4-imidazolecarboxylate; 1-(5'-Phosphoribosyl)-5-amino-4-(N-succinocarboxamide)-imidazole; 5-Aminoimidazole; Deoxyinosine; Urate-3-ribonucleoside; 5-Ureido-4-imidazole carboxylate; 5-Amino-4-imidazole carboxylate; Acetyl adenylate; Guanosine 3'-phosphate; 2',3'-Cyclic GMP; Imidazolone; 2'-Deoxyinosine 5'-phosphate; P1,P3-Bis(5'-adenosyl) triphosphate; 5'-Benzoylphosphoadenosine; 5'-Butyrylphosphoinosine; 5-Hydroxyisourate; 5-Hydroxy-2-oxo-4-ureido-2,5-dihydro-1H-imidazole-5-carboxylate; 5-Carboxyamino-1-(5-phospho-D-ribosyl)imidazole; N6-Succino-2-amino-2'-deoxyadenylate; dZMP; dZDP; dZTP; 8-Hydroxyadenine; 2,8-Dihydroxyadenine

[Modules complete in this genome]
- De novo purine biosynthesis, PRPP + glutamine => IMP (M00048)
- Adenine ribonucleotide biosynthesis, IMP => ADP,ATP (M00049)
- Deoxyribonucleotide biosynthesis, ADP/GDP/CDP/UDP => dATP/dGTP/dCTP/dUTP (M00053)
- PRPP biosynthesis, ribose-5P => PRPP (M00005)
- Pentose bisphosphate pathway (nucleoside degradation), archaea, nucleoside/NMP => 3-PGA/glycerone phosphate (M00968)

[Related pathways]
- Pentose phosphate pathway; Arginine biosynthesis; Alanine, aspartate and glutamate metabolism; Glycine, serine and threonine metabolism; Histidine metabolism; Glyoxylate and dicarboxylate metabolism; Thiamine metabolism; Riboflavin metabolism; Folate biosynthesis
